Glycolysis in Trichlorobacter lovleyi SZ

Class: Carbohydrate degradation. Proteins placed by automatic annotation (unreviewed entries).

Sub-pathway: D-glyceraldehyde 3-phosphate and glycerone phosphate from D-glucose
Step 2 of 4: glucose-6-phosphate isomerase (EC 5.3.1.9). Genes: pgi (Glov_2020, B3E2S9)
  alpha-D-glucose 6-phosphate = beta-D-fructose 6-phosphate [RHEA:11816]
Step 3 of 4: 6-phosphofructokinase (EC 2.7.1.11). Genes: pfkA (Glov_2511, B3E5Y4), pfkA (Glov_2519, B3E686)
  beta-D-fructose 6-phosphate + ATP = beta-D-fructose 1,6-bisphosphate + ADP + H(+) [RHEA:16109]

Sub-pathway: pyruvate from D-glyceraldehyde 3-phosphate
Step 3 of 5: phosphoglycerate mutase (2,3-diphosphoglycerate-dependent) (EC 5.4.2.11); phosphoglycerate mutase (2,3-diphosphoglycerate-independent) (EC 5.4.2.12). Genes: gpmI (Glov_3594, B3E3M3)
  (2R)-2-phosphoglycerate = (2R)-3-phosphoglycerate [RHEA:15901]
Step 5 of 5: pyruvate kinase (EC 2.7.1.40). Genes: Glov_1613 (B3E9Q3)
  pyruvate + ATP = phosphoenolpyruvate + ADP + H(+) [RHEA:18157]
